# Enterobacter sp. E20

Carbohydrate-active enzymes of this genome, by CAZy family (locus or protein name [GenBank protein]).
Taxonomy ID: 1560339
Lineage: cellular organisms; Bacteria; Pseudomonadati; Pseudomonadota; Gammaproteobacteria; Enterobacterales; Enterobacteriaceae; Enterobacter; unclassified Enterobacter
Glycoside Hydrolases (GH) in 62 proteins; GlycosylTransferases (GT) in 43 proteins; Carbohydrate Esterases (CE) in 5 proteins; Carbohydrate-Binding Modules (CBM) in 11 proteins

GH1
  NI40_017435 [ALL18862.1]
  NI40_016285 [ALL18651.1]
  NI40_015015 [ALL18416.1]
  NI40_006520 [ALL16819.1]
  NI40_018175 [ALL19000.1]
  NI40_000190 [ALL15640.1]
GH2
  NI40_004790 (LacZ) [ALL16494.1]
GH3
  NI40_008500 [ALL19793.1]
  NI40_014975 [ALL18409.1]
  NI40_009405 [ALL17359.1]
GH4
  NI40_009200 [ALL17319.1]
  NI40_000075 [ALL15619.1]
  NI40_016495 [ALL18692.1]
GH8
  NI40_021115 [ALL19540.1]
  NI40_021075 [ALL19532.1]
GH13
  NI40_010915 [ALL17644.1]
  NI40_011360 [ALL17732.1]
  NI40_014065 [ALL19836.1]
  NI40_002500 [ALL16064.1]
  NI40_012150 [ALL17884.1]
  NI40_000725 (MalS) [ALL15741.1]
GH18+CBM5+CBM5
  NI40_006885 [ALL16889.1]
GH19
  NI40_007935 [ALL17088.1]
GH19+CBM73
  NI40_006895 [ALL16891.1]
GH20
  NI40_002520 [ALL16067.1]
GH23
  NI40_013300 [ALL18098.1]
  NI40_006890 [ALL16890.1]
  NI40_003130 [ALL16177.1]
  NI40_016630 [ALL18719.1]
  NI40_018400 (MltC) [ALL19044.1]
GH23+CBM50+CBM50
  NI40_004075 (MltD) [ALL16355.1]
GH24
  NI40_008735 [ALL17235.1]
  NI40_008205 [ALL17137.1]
  NI40_019210 [ALL19186.1]
  NI40_001460 [ALL15872.1]
GH31
  NI40_006545 [ALL16824.1]
  NI40_000380 [ALL15674.1]
GH32
  NI40_011475 [ALL17754.1]
GH36
  NI40_021860 [ALL19670.1]
GH37
  NI40_021005 (TreF) [ALL19519.1]
  NI40_013280 (TreA) [ALL18094.1]
GH43
  NI40_003615 [ALL16273.1]
GH65
  NI40_012115 [ALL17878.1]
GH73
  NI40_008370 (FlgJ) [ALL17168.1]
  NI40_000730 [ALL15742.1]
GH77
  NI40_020700 (MalQ) [ALL19461.1]
GH102
  NI40_017835 (MltA) [ALL18940.1]
GH103
  NI40_017355 [ALL18846.1]
GH105
  NI40_013725 [ALL19835.1]
GH108
  NI40_013105 [ALL18061.1]
GH186
  NI40_007830 (MdoG) [ALL17070.1]
  NI40_010985 (MdoD) [ALL17658.1]
GHnc
  NI40_000110 (fragment) [ALL15625.1]
  NI40_008455 [ALL17185.1]
GT2
  NI40_000500 [ALL15698.1]
  NI40_020915 [ALL19503.1]
  NI40_014645 [ALL18348.1]
  NI40_000530 [ALL15703.1]
  NI40_000490 [ALL15696.1]
  NI40_020840 [ALL19488.1]
  NI40_007835 [ALL17071.1]
  NI40_018500 [ALL19061.1]
  NI40_021085 (BcsA) [ALL19534.1]
  NI40_014665 [ALL18352.1]
  NI40_014540 [ALL18328.1]
  NI40_000575 [ALL15712.1]
GT4
  NI40_000570 [ALL15711.1]
  NI40_014590 [ALL18337.1]
  NI40_014525 [ALL18325.1]
  NI40_000505 [ALL15699.1]
  NI40_000510 [ALL15700.1]
  NI40_014620 [ALL18343.1]
  NI40_014530 [ALL18326.1]
GT5
  NI40_020740 (GlgA) [ALL19469.1]
GT9
  NI40_000545 [ALL15706.1]
  NI40_000515 [ALL19747.1]
  NI40_000540 [ALL15705.1]
GT17
  NI40_013555 [ALL18147.1]
GT19
  NI40_003930 (LpxB) [ALL16333.1]
GT20
  NI40_013865 [ALL18207.1]
GT26
  NI40_021410 [ALL19588.1]
GT28
  NI40_003515 (MurG) [ALL16254.1]
GT30
  NI40_000495 [ALL15697.1]
GT35
  NI40_020735 [ALL19468.1]
  NI40_020705 [ALL19462.1]
GT51
  NI40_019830 (MtgA) [ALL19300.1]
  NI40_020600 (MrcA) [ALL19443.1]
  NI40_003775 (MrcB) [ALL16303.1]
  NI40_016480 [ALL18689.1]
GT56
  NI40_021420 [ALL19590.1]
GT83
  NI40_020900 (ArnT) [ALL19500.1]
GT84+GH189+GH94
  NI40_009855 [ALL17443.1]
GT119
  NI40_003510 [ALL16253.1]
  NI40_005740 [ALL16679.1]
GT120
  NI40_021415 [ALL19589.1]
GT121
  NI40_000525 [ALL15702.1]
GTnc
  NI40_014655 [ALL18350.1]
CE4
  NI40_007515 [ALL17010.1]
CE4+GH153
  NI40_018495 (PgaB) [ALL19060.1]
CE8
  NI40_006235 [ALL16764.1]
CE9
  NI40_005890 (NagA) [ALL16701.1]
CE11
  NI40_003545 (LpxC) [ALL16260.1]
CBM34+GH13
  NI40_004475 [ALL16433.1]
CBM48+GH13
  NI40_011355 [ALL17731.1]
  NI40_011365 [ALL17733.1]
  NI40_020750 [ALL19471.1]
CBM50
  NI40_017590 (NlpD) [ALL18893.1]
  NI40_018105 [ALL18986.1]
  NI40_013635 [ALL18163.1]
CBMnc+GH13
  NI40_020755 [ALL19886.1]